GMP biosynthesis via salvage pathway in Tianweitania populi

Class: Purine metabolism. Proteins placed by automatic annotation (unreviewed entries).

Sub-pathway: GMP from guanine
Step 1 of 1: hypoxanthine phosphoribosyltransferase (EC 2.4.2.8); xanthine phosphoribosyltransferase (EC 2.4.2.22). Genes: gpt (GCM10016234_08480, A0A8J3GJC2)
  IMP + diphosphate = hypoxanthine + 5-phospho-alpha-D-ribose 1-diphosphate [RHEA:17973]
  GMP + diphosphate = guanine + 5-phospho-alpha-D-ribose 1-diphosphate [RHEA:25424]
  XMP + diphosphate = xanthine + 5-phospho-alpha-D-ribose 1-diphosphate [RHEA:10800]
